Organism: Cryptosporidium muris RN66. Proteins placed by automatic annotation (unreviewed entries).

Sub-pathway: L-glutamate 5-semialdehyde from L-glutamate
Step 2 of 2: glutamate-5-semialdehyde dehydrogenase (EC 1.2.1.41). Genes: CMU_015130 (B6AF70)
  L-glutamate 5-semialdehyde + phosphate + NADP(+) = L-glutamyl 5-phosphate + NADPH + H(+) [RHEA:19541]

Pathway: L-proline biosynthesis (amino-acid biosynthesis) in Cryptosporidium muris RN66.
